# Various types of N-glycan biosynthesis - Parastagonospora nodorum
KEGG pathway pno00513
Organism: Parastagonospora nodorum (Eukaryotes > Fungi > Ascomycetes > Dothideomycetes)
Genes are placed on KEGG's reference pathway by orthology. The organism may not use every step.
Class: Metabolism > Glycan biosynthesis and metabolism

## N-glycan biosynthesis, high-mannose type (module M00074, partly present)
Step 1: (Glc)2 (GlcNAc)2 (Man)9 (Asn)1 => (Glc)1 (GlcNAc)2 (Man)9 (Asn)1. H2O + G00171 <=> D-Glucose + G00010 (R05980, EC 3.2.1.207). Catalysed by mannosyl-oligosaccharide alpha-1,3-glucosidase: SNOG_11194.
Step 2: (Glc)1 (GlcNAc)2 (Man)9 (Asn)1 => (GlcNAc)2 (Man)9 (Asn)1. H2O + G00010 <=> D-Glucose + G00011 (R05981, EC 3.2.1.207). Catalysed by mannosyl-oligosaccharide alpha-1,3-glucosidase: SNOG_11194.
Step 3: (GlcNAc)2 (Man)9 (Asn)1 => (GlcNAc)2 (Man)8 (Asn)1. H2O + G00011 <=> D-Mannose + G10694 (R06722, EC 3.2.1.209). Catalysed by endoplasmic reticulum Man9GlcNAc2 1,2-alpha-mannosidase: SNOG_03652.
Step 4: (GlcNAc)2 (Man)8 (Asn)1 => (GlcNAc)2 (Man)5 (Asn)1. G10694 + 3 H2O <=> G00012 + 3 D-Mannose (R12479, EC 3.2.1.113). Catalysed by mannosyl-oligosaccharide alpha-1,2-mannosidase: SNOG_12268, SNOG_06721, SNOG_14200, SNOG_13703 (SNOG_13704), SNOG_11750, SNOG_12593, SNOG_12698.
Step 5: (GlcNAc)2 (Man)5 (Asn)1 => (GlcNAc)2 (Man)9 (Asn)1. GDP-D-mannose + G10694 <=> GDP + G01813 (R08599, EC 2.4.1.232). Catalysed by alpha 1,6-mannosyltransferase: SNOG_02920.

## Further reactions
* (Glc)3 (GlcNAc)2 (Man)9 (PP-Dol)1 + Protein asparagine => Dolichyl diphosphate + (Glc)3 (GlcNAc)2 (Man)9 (Asn)1. Protein asparagine + G00008 <=> Dolichyl diphosphate + G00009 (R05976, EC 2.4.99.18). Catalysed by dolichyl-diphosphooligosaccharide---protein glycosyltransferase subunit 4: SNOG_06907; dolichyl-diphosphooligosaccharide---protein glycosyltransferase: SNOG_15214; dolichyl-diphosphooligosaccharide---protein glycosyltransferase subunit 1 (ribophorin I): SNOG_03060; dolichyl-diphosphooligosaccharide---protein glycosyltransferase subunit 2 (ribophorin II): SNOG_00230; dolichyl-diphosphooligosaccharide---protein glycosyltransferase subunit DAD1/OST2: SNOG_04260; dolichyl-diphosphooligosaccharide---protein glycosyltransferase subunit 3/6: SNOG_03130; dolichyl-diphosphooligosaccharide---protein glycosyltransferase subunit DDOST/WBP1: SNOG_14907.
* UDP-N-acetyl-D-glucosamine + N-Acetyl-D-glucosaminyldiphosphodolichol <=> UDP + N,N'-Chitobiosyldiphosphodolichol (R05970, EC 2.4.1.141). Catalysed by beta-1,4-N-acetylglucosaminyltransferase: SNOG_06619; beta-1,4-N-acetylglucosaminyltransferase: SNOG_04948.
* GDP-D-mannose + N,N'-Chitobiosyldiphosphodolichol <=> GDP + G00003 (R05972, EC 2.4.1.142). Catalysed by beta-1,4-mannosyltransferase: SNOG_09656.
* GDP-D-mannose + G00003 <=> GDP + G00004 (R05973, EC 2.4.1.132). Catalysed by alpha-1,3/alpha-1,6-mannosyltransferase: SNOG_14088.
* G00005 + GDP-D-mannose <=> G10526 + GDP (R06127, EC 2.4.1.131). Catalysed by alpha-1,2-mannosyltransferase: SNOG_05402.
* G10526 + GDP-D-mannose <=> G00006 + GDP (R06128, EC 2.4.1.131). Catalysed by alpha-1,2-mannosyltransferase: SNOG_05402.
* GDP-D-mannose + G00004 <=> GDP + G00005 (R06238, EC 2.4.1.257). Catalysed by alpha-1,3/alpha-1,6-mannosyltransferase: SNOG_14088.
* Dolichyl phosphate D-mannose + G00006 <=> Dolichyl phosphate + G10595 (R06258, EC 2.4.1.258). Catalysed by alpha-1,3-mannosyltransferase: SNOG_16504 (SNOG_16505).
* Dolichyl phosphate D-mannose + G10596 <=> Dolichyl phosphate + G10597 (R06260, EC 2.4.1.260). Catalysed by alpha-1,6-mannosyltransferase: SNOG_04448.
* Dolichyl phosphate D-mannose + G10597 <=> Dolichyl phosphate + G00007 (R06261, EC 2.4.1.261). Catalysed by alpha-1,2-mannosyltransferase: SNOG_15888.

## Interactions and regulation (reference wiring, genes placed by orthology)
* Key: -> activation, -| inhibition, => induced expression, =| repressed expression, --- binding, -+- dissociation, ..> indirect effect, -/- lost interaction, ... state change.
* SNOG_03652 [MAN1B] is linked to SNOG_13703 group (SNOG_13703, SNOG_12268 [MAN1A_C], SNOG_06721 [MAN1A_C], SNOG_14200 [MAN1A_C], SNOG_11750 [MAN1A_C], SNOG_12593 [MAN1A_C], SNOG_12698 [MAN1A_C]) (relation type not given)

## Other genes on the map
* SNOG_10597: hypothetical protein [K05529; EC 2.4.1.232]
* SNOG_04296: hypothetical protein [K05531; EC 2.4.1.-]
* SNOG_04275: hypothetical protein [K05531; EC 2.4.1.-]
* SNOG_01836: hypothetical protein [K05531; EC 2.4.1.-]
* SNOG_07517: hypothetical protein [K05532; EC 2.4.1.-]
* SNOG_08516: hypothetical protein [K05533; EC 2.4.1.-]
* SNOG_15525: hypothetical protein [K05535; EC 2.4.1.-]
* SNOG_10749: hypothetical protein [K12373; EC 3.2.1.52]
* SNOG_09570: hypothetical protein [K12373; EC 3.2.1.52]
* SNOG_12118: hypothetical protein [K12373; EC 3.2.1.52]

## Modules complete in this genome
* N-glycosylation by oligosaccharyltransferase (M00072)
